A KEGG organism pathway
Organism: Physeter macrocephalus (sperm whale) (Eukaryotes > Animals > Mammals > Artiodactyla)
Projected from a reference pathway through KEGG orthologs, so not all of it need apply to this organism.

Interactions and regulation (reference wiring, genes placed by orthology)
* Key: -> activation, -| inhibition, => induced expression, =| repressed expression, --- binding, -+- dissociation, ..> indirect effect, -/- lost interaction, ... state change.
* CSF1 -> 102996862 [CSF1R]
* 102996862 [CSF1R] -> 114483947 [GRB2]; PIK3R3 group (PIK3R3, PIK3R1, PIK3R2, PIK3CB, PIK3CD, PIK3CA) (indirect effect)
* 114483947 [GRB2] -> MAPK1/MAPK3 (indirect effect)
* PIK3R3 group -> AKT3/AKT1/102990087 [AKT] (indirect effect)
* IFNG -> IFNGR1/IFNGR2
* IFNGR1/IFNGR2 -> STAT1 (indirect effect)
* STAT1 -| TRAF6/TRAF2 (indirect effect)
* TRAF6/TRAF2 -> the complex of MAP3K7 + TAB1/TAB2
* TRAF6/TRAF2 --- LCK/FYN; GAB2
* TRAF6/TRAF2 -> RAC1/102979195 [RAC1]; MAP3K14 (indirect effect)
* LCK/FYN -> PIK3R3 group (indirect effect)
* MAP3K14 -> CHUK (phosphorylation)
* CHUK -> RELB/NFKB2 (phosphorylation)
* RELB/NFKB2 => NFATC1/102988344 [NFATC1]; IFNB1
* GAB2 --- PLCG2
* RAC1/102979195 [RAC1] -> NOX1 group (NOX1, CYBA, NCF2, NCF1, NCF4)
* IL1A/IL1B -> IL1R1
* IL1R1 -> TRAF6/TRAF2 (indirect effect)
* CYLD -| TRAF6/TRAF2
* CYLD --- SQSTM1
* SQSTM1 --- TRAF6/TRAF2
* TNF -> TNFRSF1A
* TNFRSF1A -> TRAF6/TRAF2
* TGFB1/TGFB2 -> TGFBR1/TGFBR2
* TNFRSF11B -| TNFSF11
* TNFSF11 -> TNFRSF11A
* TNFRSF11A -> TRAF6/TRAF2
* TNFRSF11A -> BTK/TEC (indirect effect)
* TNFRSF11A -> 112062432 [FCGR2A]/102983864 [FCGR2B]/102990877 [FCGR3]; TYROBP (phosphorylation, indirect effect)
* BTK/TEC -> PLCG2 (phosphorylation)
* BTK/TEC --- BLNK/LCP2
* BLNK/LCP2 --- PLCG2
* FHL2 -| TRAF6/TRAF2
* MAP3K7 -> MAP2K1; MAP2K6; MAP2K7 (phosphorylation, indirect effect)
* MAP3K7 -> IKBKB (phosphorylation)
* IKBKB phosphorylates NFKBIA
* NFKBIA -+- NFKB1/RELA
* NFKB1/RELA => NFATC1/102988344 [NFATC1]; IFNB1
* MAP2K6 -> MAPK12 group (MAPK12, MAPK11, MAPK14, MAPK13) (phosphorylation)
* MAPK12 group -> FOS group (FOS, FOSL1, FOSL2, FOSB, JUN, JUND, JUNB) (phosphorylation)
* FOS group => NFATC1/102988344 [NFATC1]; IFNB1; CTSK; ACP5; CALCR; ITGB3
* MAP2K7 -> MAPK9/MAPK10/MAPK8 (phosphorylation)
* MAPK9/MAPK10/MAPK8 -> FOS group (phosphorylation)
* the complex of OSCAR + 112062432 [FCGR2A]/102983864 [FCGR2B]/102990877 [FCGR3] --- SYK
* SYK -> BLNK/LCP2 (phosphorylation)
* the complex of 102996677 [TREM2]/102996228 [SIRPA_B1_G]/112066203 [SIRPA_B1_G] + TYROBP --- SYK
* Hydrogen peroxide -> MAPK12 group; MAPK9/MAPK10/MAPK8 (indirect effect)
* PPP3CC group (PPP3CC, PPP3CB, PPP3CA, PPP3R2, PPP3R1) -> NFATC1/102988344 [NFATC1] (dephosphorylation)
* NFATC1/102988344 [NFATC1] => CTSK; ACP5; CALCR; ITGB3
* IFNB1 -> IFNAR1/IFNAR2
* IFNAR1/IFNAR2 --- JAK1/TYK2
* JAK1/TYK2 -> STAT1/STAT2 (phosphorylation)
* STAT1/STAT2 --- IRF9
* IRF9 -| FOS (indirect effect)
* SOCS1/SOCS3 --- JAK1/TYK2
* CAMK4 -> CREB1 (phosphorylation)
* CREB1 => CTSK; ACP5; CALCR; ITGB3; FOS
* PPARG => FOS

Genes
* PIK3CB (102977108): phosphatidylinositol 4,5-bisphosphate 3-kinase catalytic subunit beta isoform [K00922; EC 2.7.1.153]
* PIK3CD (102978952): phosphatidylinositol 4,5-bisphosphate 3-kinase catalytic subunit delta isoform [K00922; EC 2.7.1.153]
* PIK3CA (102986098): phosphatidylinositol 4,5-bisphosphate 3-kinase catalytic subunit alpha isoform [K00922; EC 2.7.1.153]
* CTSK (102980378): cathepsin K isoform X1 [K01371; EC 3.4.22.38]
* NFKB1 (102981135): nuclear factor NF-kappa-B p105 subunit isoform X1 [K02580]
* PIK3R3 (102975555): phosphatidylinositol 3-kinase regulatory subunit gamma [K02649]
* PIK3R1 (102991192): phosphatidylinositol 3-kinase regulatory subunit alpha isoform X2 [K02649]
* PIK3R2 (102991779): phosphatidylinositol 3-kinase regulatory subunit beta [K02649]
* TNF (102983069): tumor necrosis factor [K03156]
* TNFRSF1A (102980613): tumor necrosis factor receptor superfamily member 1A isoform X1 [K03158]
* TRAF2 (102996185): TNF receptor-associated factor 2 isoform X1 [K03173; EC 2.3.2.27]
* TRAF6 (102993207): TNF receptor-associated factor 6 isoform X2 [K03175; EC 2.3.2.27]
* PPP3CC (102973173): serine/threonine-protein phosphatase 2B catalytic subunit gamma isoform isoform X2 [K04348; EC 3.1.3.16]
* PPP3CB (102990815): serine/threonine-protein phosphatase 2B catalytic subunit beta isoform isoform X8 [K04348; EC 3.1.3.16]
* PPP3CA (102994784): protein phosphatase 3 catalytic subunit alpha isoform X1 [K04348; EC 3.1.3.16]
* 114483947: growth factor receptor-bound protein 2 [K04364]
* MAP2K1 (102992191): dual specificity mitogen-activated protein kinase kinase 1 [K04368; EC 2.7.12.2]
* MAPK1 (102984305): mitogen-activated protein kinase 1 [K04371; EC 2.7.11.24]
* MAPK3 (102989074): mitogen-activated protein kinase 3 [K04371; EC 2.7.11.24]
* FOS (102982453): protein c-Fos [K04379]
* IL1A (102993910): interleukin-1 alpha [K04383]
* IL1R1 (102973768): interleukin-1 receptor type 1 isoform X1 [K04386]
* TGFBR2 (102995949): TGF-beta receptor type-2 isoform X1 [K04388; EC 2.7.11.30]
* 102979195: rho-related BTB domain-containing protein 2 [K04392]
* RAC1 (102990276): ras-related C3 botulinum toxin substrate 1 isoform X2 [K04392]
* TAB1 (102983590): TGF-beta-activated kinase 1 and MAP3K7-binding protein 1 isoform X3 [K04403]
* TAB2 (102996495): TGF-beta-activated kinase 1 and MAP3K7-binding protein 2 isoform X1 [K04404]
* MAP3K7 (102995727): mitogen-activated protein kinase kinase kinase 7 isoform X1 [K04427; EC 2.7.11.25]
* MAP2K7 (102991774): dual specificity mitogen-activated protein kinase kinase 7 isoform X3 [K04431; EC 2.7.12.2]
* MAP2K6 (102982175): dual specificity mitogen-activated protein kinase kinase 6 isoform X2 [K04433; EC 2.7.12.2]
* MAPK9 (102977417): mitogen-activated protein kinase 9 isoform X1 [K04440; EC 2.7.11.24]
* MAPK10 (102984741): mitogen-activated protein kinase 10 [K04440; EC 2.7.11.24]
* MAPK8 (102996353): mitogen-activated protein kinase 8 isoform X3 [K04440; EC 2.7.11.24]
* MAPK12 (102977531): mitogen-activated protein kinase 12 isoform X3 [K04441; EC 2.7.11.24]
* MAPK11 (102977994): mitogen-activated protein kinase 11 isoform X1 [K04441; EC 2.7.11.24]
* MAPK14 (102989111): mitogen-activated protein kinase 14 isoform X1 [K04441; EC 2.7.11.24]
* MAPK13 (102990302): mitogen-activated protein kinase 13 isoform X3 [K04441; EC 2.7.11.24]
* 102988344: nuclear factor of activated T-cells, cytoplasmic 1 [K04446]
* NFATC1 (114484431): nuclear factor of activated T-cells, cytoplasmic 1 isoform X1 [K04446]
* JUN (102975458): transcription factor Jun [K04448]
* JUND (102992595): transcription factor JunD [K04449]
* AKT3 (102976971): RAC-gamma serine/threonine-protein kinase isoform X3 [K04456; EC 2.7.11.1]
* AKT1 (102981524): RAC-alpha serine/threonine-protein kinase isoform X1 [K04456; EC 2.7.11.1]
* 102990087: RAC-beta serine/threonine-protein kinase [K04456; EC 2.7.11.1]
* MAP3K14 (102991269): mitogen-activated protein kinase kinase kinase 14 [K04466; EC 2.7.11.25]
* CHUK (102977668): inhibitor of nuclear factor kappa-B kinase subunit alpha isoform X2 [K04467; EC 2.7.11.10]
* NFKB2 (102983621): nuclear factor NF-kappa-B p100 subunit isoform X2 [K04469]
* FOSL1 (102979775): fos-related antigen 1 isoform X2 [K04502]
* IL1B (102994188): interleukin-1 beta [K04519]
* CALCR (102988805): calcitonin receptor [K04576]
* TGFBR1 (102978050): TGF-beta receptor type-1 isoform X1 [K04674; EC 2.7.11.30]
* IFNG (102981551): interferon gamma [K04687]
* IRF9 (102992486): interferon regulatory factor 9 isoform X1 [K04693]
* SOCS1 (102992710): suppressor of cytokine signaling 1 [K04694]
* SOCS3 (102978137): suppressor of cytokine signaling 3 [K04696]
* NFKBIA (102973672): NF-kappa-B inhibitor alpha [K04734]
* RELA (102974198): transcription factor p65 isoform X1 [K04735]
* ITPR2 (102984842): inositol 1,4,5-trisphosphate receptor type 2 isoform X1 [K04959]
* ITPR3 (102992034): inositol 1,4,5-trisphosphate receptor type 3 isoform X1 [K04960]
* 102996862: macrophage colony-stimulating factor 1 receptor [K05090; EC 2.7.10.1]
* IFNAR1 (102991034): interferon alpha/beta receptor 1 [K05130]
* IFNAR2 (102989482): interferon alpha/beta receptor 2 isoform X1 [K05131]
* IFNGR1 (102977921): interferon gamma receptor 1 [K05132]
* IFNGR2 (102997040): interferon gamma receptor 2 isoform X2 [K05133]
* TNFRSF11A (102988430): tumor necrosis factor receptor superfamily member 11A [K05147]
* TNFRSF11B (102987438): tumor necrosis factor receptor superfamily member 11B [K05148]
* IFNB1 (102990155): interferon beta [K05415]
* CSF1 (102974293): macrophage colony-stimulating factor 1 isoform X5 [K05453]
* TNFSF11 (102978976): tumor necrosis factor ligand superfamily member 11 [K05473]
* FYN (102974010): tyrosine-protein kinase Fyn isoform X1 [K05703; EC 2.7.10.2]
* ATP2A2 (102985121): sarcoplasmic/endoplasmic reticulum calcium ATPase 2 isoform X1 [K05853; EC 7.2.2.10]
* 102987197: sarcoplasmic/endoplasmic reticulum calcium ATPase 3 [K05853; EC 7.2.2.10]
* ATP2A1 (102987672): sarcoplasmic/endoplasmic reticulum calcium ATPase 1 isoform X1 [K05853; EC 7.2.2.10]
* SYK (102993186): tyrosine-protein kinase SYK [K05855; EC 2.7.10.2]
* LCK (102992010): LOW QUALITY PROTEIN: tyrosine-protein kinase Lck [K05856; EC 2.7.10.2]
* PLCG2 (102983230): 1-phosphatidylinositol 4,5-bisphosphate phosphodiesterase gamma-2 [K05859; EC 3.1.4.11]
* CAMK4 (102984487): calcium/calmodulin-dependent protein kinase type IV [K05869; EC 2.7.11.17]
* CREB1 (102989082): cyclic AMP-responsive element-binding protein 1 isoform X1 [K05870]
* PPP3R2 (112065477): LOW QUALITY PROTEIN: calcineurin subunit B type 2 [K06268]
* PPP3R1 (112067521): calcineurin subunit B type 1 [K06268]
* 102990877: low affinity immunoglobulin gamma Fc region receptor III-A isoform X1 [K06463]
* 112062432: low affinity immunoglobulin gamma Fc region receptor II-like [K06472]
* ITGB3 (102988740): integrin beta-3 isoform X2 [K06493]
* 102996228: signal-regulatory protein alpha/beta1/gamma [K06551]
* 112066203: signal-regulatory protein alpha/beta1/gamma [K06551]
* IKBKB (102976706): inhibitor of nuclear factor kappa-B kinase subunit beta [K07209; EC 2.7.11.10]
* IKBKG (102980964): NF-kappa-B essential modulator [K07210]
* 114485485: NF-kappa-B essential modulator-like isoform X1 [K07210]
* LCP2 (102991742): lymphocyte cytosolic protein 2 [K07361]
* TEC (102976396): tyrosine-protein kinase Tec isoform X4 [K07364; EC 2.7.10.2]
* BTK (102991038): tyrosine-protein kinase BTK [K07370; EC 2.7.10.2]
* BLNK (102980593): B-cell linker protein isoform X2 [K07371]
* TYROBP (102990043): TYRO protein tyrosine kinase binding protein [K07992]
* NOX1 (102975652): LOW QUALITY PROTEIN: NADPH oxidase 1 [K08008]
* CYBA (102973615): cytochrome b-245 light chain [K08009]
* NCF2 (102987030): neutrophil cytosol factor 2 isoform X1 [K08010]
* NCF1 (102982542): neutrophil cytosol factor 1 isoform X2 [K08011]
* NCF4 (102993692): neutrophil cytosol factor 4 [K08012]
* GAB2 (102984031): GRB2-associated-binding protein 2 isoform X1 [K08091]
* PPARG (102986529): peroxisome proliferator-activated receptor gamma isoform X3 [K08530]
* CYLD (102991203): ubiquitin carboxyl-terminal hydrolase CYLD isoform X1 [K08601; EC 3.4.19.12]
* JUNB (102993107): transcription factor JunB [K09028]
* FOSB (102980707): protein FosB isoform X1 [K09029]
* FOSL2 (102994392): fos-related antigen 2 isoform X1 [K09030]
* RELB (102977853): transcription factor RelB [K09253]
* SPI1 (102994533): transcription factor PU.1 isoform X1 [K09438]
* MITF (102988606): microphthalmia-associated transcription factor isoform X3 [K09455]
* JAK1 (102988182): tyrosine-protein kinase JAK1 [K11217; EC 2.7.10.2]
* TYK2 (102985137): non-receptor tyrosine-protein kinase TYK2 isoform X1 [K11219; EC 2.7.10.2]
* STAT1 (102977655): signal transducer and activator of transcription 1-alpha/beta isoform X1 [K11220]
* STAT2 (102981574): signal transducer and activator of transcription 2 [K11221]
* 102983864: low affinity immunoglobulin gamma Fc region receptor II isoform X1 [K12560]
* TGFB1 (102975643): transforming growth factor beta-1 proprotein isoform X1 [K13375]
* TGFB2 (102993033): transforming growth factor beta-2 proprotein isoform X1 [K13376]
* OSCAR (102985831): osteoclast-associated immunoglobulin-like receptor [K14377]
* 102996677: triggering receptor expressed on myeloid cells 2 [K14378]
* ACP5 (102977713): tartrate-resistant acid phosphatase type 5 [K14379; EC 3.1.3.2]
* FHL2 (102978939): four and a half LIM domains protein 2 [K14380]
* SQSTM1 (102992889): sequestosome-1 [K14381]
* NFATC2 (102993777): nuclear factor of activated T-cells, cytoplasmic 2 isoform X5 [K17332]
* TMEM64 (102983134): transmembrane protein 64 [K26770]

Name of this pathway: Osteoclast differentiation - Physeter macrocephalus (sperm whale)
KEGG pathway pcad04380
Class: Organismal Systems > Development and regeneration

The osteoclasts, multinucleared cells originating from the hematopoietic monocyte-macrophage lineage, are responsible for bone resorption. Osteoclastogenesis is mainly regulated by signaling pathways activated by RANK and immune receptors, whose ligands are expressed on the surface of osteoblasts. Signaling from RANK changes gene expression patterns through transcription factors like NFATc1 and characterizes the active osteoclast.
